Protein biosynthesis > ribosome biogenesis > small ribosomal subunit (SSU) > SSU processome > pre-40S ribosomal subunit nuclear assembly > UtpA module > assembly factor (UTP10)
Oryza brachyantha, MapMan bin assignment (PLAZA 5.0)

Identifier: 17.1.3.2.1.2.2
Parent bin: Protein biosynthesis > ribosome biogenesis > small ribosomal subunit (SSU) > SSU processome > pre-40S ribosomal subunit nuclear assembly > UtpA module

Genes assigned to this bin (1):
- LOC102700619 (uncharacterized protein At3g06530)
